MapMan bin: Cytoskeleton organisation > microtubular network > microtubule dynamics > microtubule-stabilizing factor (WDL)
Species: Sorghum bicolor
Database: MapMan bin assignment (PLAZA 5.0)
Identifier: 20.1.5.2
Parent bin: Cytoskeleton organisation > microtubular network > microtubule dynamics

Genes assigned to this bin (6):
LOC110435292 LOC8056637 LOC8071945 LOC8081243 LOC8082267 LOC8082916
